# Sulfur metabolism - Orbus mooreae
KEGG pathway omo00920
Organism: Orbus mooreae (Prokaryotes > Bacteria > other Gammaproteobacteria > Orbus)
Derived from the reference map by orthology, which does not show that the pathway is active here.
Class: Metabolism > Energy metabolism

## Cysteine biosynthesis, serine => cysteine (module M00021, complete in this genome)
1. L-Serine => O-Acetyl-L-serine. L-Serine + Acetyl-CoA <=> O-Acetyl-L-serine + CoA (R00586, EC 2.3.1.30). Catalysed by serine O-acetyltransferase: cysE (RHO11_08345).
2. O-Acetyl-L-serine + Hydrogen sulfide => L-Cysteine. O-Acetyl-L-serine + Hydrogen sulfide <=> L-Cysteine + Acetate (R00897, EC 2.5.1.47). Catalysed by cysteine synthase: cysK (RHO11_01515).

## Assimilatory sulfate reduction, sulfate => H2S (module M00176, partly present)
1. Sulfate <=> Adenylyl sulfate. ATP + Sulfate <=> Diphosphate + Adenylyl sulfate (R00529, EC 2.7.7.4). Catalysed by sulfate adenylyltransferase: sat (RHO11_00320).
2. Adenylyl sulfate => 3'-Phosphoadenylyl sulfate. Reaction R00509. No gene is listed for this step.
3. 3'-Phosphoadenylyl sulfate => Sulfite. Thioredoxin + 3'-Phosphoadenylyl sulfate <=> Thioredoxin disulfide + Sulfite + Adenosine 3',5'-bisphosphate (R02021, EC 1.8.4.8). Catalysed by phosphoadenosine phosphosulfate reductase: RHO11_00315.
4. Sulfite <=> Hydrogen sulfide. Hydrogen sulfide + 3 NADP+ + 3 H2O <=> Sulfite + 3 NADPH + 3 H+ (R00858, EC 1.8.1.2). Catalysed by sulfite reductase (NADPH) flavoprotein alpha-component: RHO11_00310; sulfite reductase (NADPH) hemoprotein beta-component: cysI (RHO11_00305).

## Further reactions
O-Succinyl-L-homoserine + Hydrogen sulfide => Succinate + L-Homocysteine. O-Succinyl-L-homoserine + Hydrogen sulfide <=> L-Homocysteine + Succinate (R01288, EC 2.5.1.48). Catalysed by cystathionine gamma-synthase: metB (RHO11_07765).
Dimethyl sulfoxide => Dimethyl sulfide. Dimethyl sulfide + Menaquinone + H2O <=> Dimethyl sulfoxide + Menaquinol (R09501, EC 1.8.5.3). Catalysed by anaerobic dimethyl sulfoxide reductase subunit A: RHO11_02495; anaerobic dimethyl sulfoxide reductase subunit B: RHO11_02500; anaerobic dimethyl sulfoxide reductase subunit C: RHO11_02505.
L-Homoserine => O-Succinyl-L-homoserine. Succinyl-CoA + L-Homoserine <=> CoA + O-Succinyl-L-homoserine (R01777, EC 2.3.1.46). Catalysed by homoserine O-acetyltransferase/O-succinyltransferase: RHO11_07155; homoserine O-succinyltransferase/O-acetyltransferase: metA (RHO11_08325).

## Other genes on the map
RHO11_00280: sulfate ABC transporter substrate-binding protein [K23163]
cysT (RHO11_00285): (GenBank) sulfate ABC transporter permease subunit CysT [K02046]
cysW (RHO11_00290): (GenBank) sulfate ABC transporter permease subunit CysW [K02047]
RHO11_00295: sulfate ABC transporter ATP-binding protein [K02045; EC 7.3.2.3]
RHO11_06325: ABC transporter substrate-binding protein [K15553]
RHO11_06315: ABC transporter permease [K15554]
RHO11_06320: ABC transporter ATP-binding protein [K15555; EC 7.6.2.14]

## Modules complete in this genome
Cysteine biosynthesis, serine => cysteine (M00021)
